Carbohydrate-active enzymes of one genome, by CAZy family (locus or protein name [GenBank protein]).
Glycoside Hydrolases (GH) in 9 proteins; GlycosylTransferases (GT) in 52 proteins; Carbohydrate Esterases (CE) in 4 proteins; Carbohydrate-Binding Modules (CBM) in 6 proteins

GH3 (1): H0O26_04215 [QRE52843.1]
GH5 (1): H0O26_05335 [QRE53042.1]
GH13 (1): H0O26_01575 [QRE52360.1]
GH23 (1): H0O26_08020 [QRE51283.1]
GH23+CBM50+CBM50+CBM50+CBM50 (1): H0O26_00150 [QRE52104.1]
GH25 (1): H0O26_10105 [QRE51661.1]
GH73 (1): H0O26_07465 [QRE51178.1]
GH73+CBM50 (1): H0O26_09940 [QRE51629.1]
GH171 (1): H0O26_10880 [QRE51799.1]
GT2 (23): H0O26_10765 [QRE51783.1]; H0O26_07100 [QRE51108.1]; H0O26_06145 [QRE50925.1]; H0O26_10770 [QRE51784.1]; H0O26_01805 [QRE52403.1]; H0O26_10220 [QRE51680.1]; H0O26_01090 [QRE52277.1]; H0O26_12320 [QRE52062.1]; H0O26_00855 [QRE52231.1]; H0O26_03355 [QRE52681.1]; H0O26_06125 [QRE50922.1]; H0O26_10235 [QRE51683.1]; H0O26_07250 [QRE51136.1]; H0O26_10165 [QRE51670.1]; H0O26_07255 [QRE51137.1]; H0O26_11195 [QRE53262.1]; H0O26_06165 [QRE50929.1]; H0O26_10170 [QRE51671.1]; H0O26_05350 [QRE53045.1]; H0O26_10340 [QRE51702.1]; H0O26_04755 [QRE52929.1]; H0O26_06115 [QRE50920.1]; H0O26_10215 [QRE51679.1]
GT4 (10): H0O26_10225 [QRE51681.1]; H0O26_10175 [QRE51672.1]; H0O26_10150 [QRE51667.1]; H0O26_07265 [QRE51139.1]; H0O26_04235 (BshA) [QRE52846.1]; H0O26_07935 [QRE51267.1]; H0O26_10145 [QRE51666.1]; H0O26_06110 [QRE50919.1]; H0O26_06150 [QRE50926.1]; H0O26_10315 [QRE51697.1]
GT5 (1): H0O26_00585 (fragment) [QRE52184.1]
GT9 (1): H0O26_12285 [QRE53276.1]
GT19 (1): H0O26_11565 (LpxB) [QRE51928.1]
GT28 (1): H0O26_08235 (MurG) [QRE51323.1]
GT30 (1): H0O26_09335 [QRE51518.1]
GT51 (4): H0O26_00180 [QRE52109.1]; H0O26_00540 [QRE52175.1]; H0O26_11080 (PbpC) [QRE51838.1]; H0O26_11665 (MtgA) [QRE51943.1]
GT119 (2): H0O26_12035 [QRE52012.1]; H0O26_08240 [QRE51324.1]
GTnc (8): H0O26_02385 [QRE52510.1]; H0O26_04140 (fragment) [QRE53203.1]; H0O26_10205 [QRE51677.1]; H0O26_10240 [QRE51684.1]; H0O26_06940 [QRE51077.1]; H0O26_07270 [QRE51140.1]; H0O26_09530 [QRE51554.1]; H0O26_05330 [QRE53041.1]
CE4 (2): H0O26_11225 [QRE51863.1]; H0O26_01515 [QRE52352.1]
CE11 (1): H0O26_05145 [QRE53006.1]
CE14 (1): H0O26_03700 (Bshb1) [QRE52744.1]
CBM50 (1): H0O26_10670 (LysM) [QRE51766.1]
CBM50+CBM50+CBM50 (2): H0O26_07420 [QRE51169.1]; H0O26_10005 [QRE51641.1]
CBM50+CBM50+CBM50+CBM50 (1): H0O26_07425 [QRE51170.1]

Name of this entry: Flavobacterium psychrophilum FPS-D15.